DNA damage response > homologous recombination repair (HR) > DNA resection MRE11-RAD50-NBS1 (MRN) complex
Zea mays, MapMan bin assignment (PLAZA 5.0)

Identifier: 14.3.3
Parent bin: DNA damage response > homologous recombination repair (HR)
Child terms with annotated genes: DNA damage response > homologous recombination repair (HR) > DNA resection MRE11-RAD50-NBS1 (MRN) complex > component MRE11 (2); DNA damage response > homologous recombination repair (HR) > DNA resection MRE11-RAD50-NBS1 (MRN) complex > component RAD50 (1); DNA damage response > homologous recombination repair (HR) > DNA resection MRE11-RAD50-NBS1 (MRN) complex > component NBS1 (1)

DNA damage response > homologous recombination repair (HR) > DNA resection MRE11-RAD50-NBS1 (MRN) complex > component MRE11 (2):
- LOC100125648 (Mre11B protein)
- LOC100285133 (double-strand break repair protein MRE11)

DNA damage response > homologous recombination repair (HR) > DNA resection MRE11-RAD50-NBS1 (MRN) complex > component RAD50 (1):
LOC103653563

DNA damage response > homologous recombination repair (HR) > DNA resection MRE11-RAD50-NBS1 (MRN) complex > component NBS1 (1):
LOC100501841
